Tyrosine metabolism in Drosophila persimilis
Subsystem of Path2Models BMID000000141359, a genome-scale metabolic model of Drosophila persimilis. It holds 22 reactions and 16 genes.
The model assigns no subsystems; reactions are grouped by the KEGG pathway of their KEGG reaction, so a group may be only a fragment of its pathway. Arrows are two-way because the pipeline did not curate directions.

reaction | equation | compartment | EC | gene rule | PMID
MNXR32524_i: L-tyrosine:2-oxoglutarate aminotransferase | 2-oxoglutarate + L-tyrosine zwitterion <-> 3-(4-hydroxyphenyl)pyruvate + L-glutamate | intracellular | 2.6.1.1, 2.6.1.5, 2.6.1.57, 2.6.1.9 | Tat [Dper_GL14927] or Got1 [Dper_GL10236] or Got2 [Dper_GL18459] | -
MNXR120_i: 4-Hydroxyphenylpyruvate:oxygen oxidoreductase (hydroxylating,decarboxylating) | CO(2) + homogentisate <-> 3-(4-hydroxyphenyl)pyruvate + dioxygen | intracellular | 1.13.11.27 | LOC6601793 [Dper_GL12777] | -
MNXR14134_i: L-Tyrosine:oxygen oxidoreductase (deaminating) | H(+) + H2O + dioxygen + L-tyrosine zwitterion <-> H(+) + NH4(+) + 3-(4-hydroxyphenyl)pyruvate + hydrogen peroxide | intracellular | 1.4.3.2 | Got1 [Dper_GL10236] or Tat [Dper_GL14927] or Got2 [Dper_GL18459] | -
MNXR18726_i: L-tyrosine:pyruvate aminotransferase | pyruvate + L-tyrosine zwitterion <-> 3-(4-hydroxyphenyl)pyruvate + L-alanine zwitterion | intracellular | 2.6.1.58 | Got1 [Dper_GL10236] or Tat [Dper_GL14927] or Got2 [Dper_GL18459] | -
MNXR55694_i: L-Normetanephrine:oxygen oxidoreductase (deaminating) (copper-containing) | H2O + dioxygen + L-Normetanephrine <-> NH4(+) + 3-methoxy-4-hydroxyphenylglycolaldehyde + hydrogen peroxide | intracellular | 1.4.3.4 | shps [Dper_GL23363] | -
MNXR56292_i: L-Metanephrine:oxygen oxidoreductase (deaminating) (flavin-containing) | H(+) + H2O + dioxygen + Metanephrine <-> H(+) + 3-methoxy-4-hydroxyphenylglycolaldehyde + hydrogen peroxide + methylammonium | intracellular | 1.4.3.4 | shps [Dper_GL23363] | -
MNXR54917_i: 4-[(1R)-1-Hydroxy-2-(methylamino)ethyl]-1,2-benzenediol:oxygen oxidoreductase(deaminating)(flavin-containing) | H2O + R-adrenaline + dioxygen <-> 3,4-dihydroxymandelaldehyde + hydrogen peroxide + methylammonium | intracellular | 1.4.3.4 | shps [Dper_GL23363] | -
MNXR54918_i: 4-[(1R)-2-Amino-1-hydroxyethyl]-1,2-benzenediol:oxygen oxidoreductase(deaminating)(flavin-containing) | H(+) + H2O + dioxygen + noradrenaline <-> H(+) + NH4(+) + 3,4-dihydroxymandelaldehyde + hydrogen peroxide | intracellular | 1.4.3.4 | shps [Dper_GL23363] | -
MNXR111_i: 3,4-dihydroxyphenylethyleneglycol:NAD+ oxidoreductase | 3,4-dihydroxyphenylethyleneglycol + NAD(+) <-> H(+) + NADH(2-) + 3,4-dihydroxymandelaldehyde | intracellular | 1.1.1.1 | Fdh [Dper_GL12061] or LOC6593284 [Dper_GL25993] | -
MNXR222_i: 4-(2-Aminoethyl)-1,2-benzenediol:oxygen oxidoreductase(deaminating)(flavin-containing) | H2O + dopamine + dioxygen <-> 3,4-dihydroxyphenylacetaldehyde + NH4(+) + hydrogen peroxide | intracellular | 1.4.3.21, 1.4.3.4, 1.4.3.6, 1.4.9.2 | shps [Dper_GL23363] | -
MNXR179_i: 3-Methoxytyramine:oxygen oxidoreductase (deaminating) (copper-containing) | H2O + 3-methoxytyramine + dioxygen <-> NH4(+) + hydrogen peroxide + (4-hydroxy-3-methoxyphenyl)acetaldehyde | intracellular | 1.4.3.4 | shps [Dper_GL23363] | -
MNXR5174_i: Tyramine:oxygen oxidoreductase(deaminating)(flavin-containing) | H2O + dioxygen + tyramine <-> NH4(+) + hydrogen peroxide + (4-hydroxyphenyl)acetaldehyde | intracellular | 1.4.3.21, 1.4.3.22, 1.4.3.4, 1.4.3.6, 1.4.9.2 | shps [Dper_GL23363] | -
MNXR55293_i: 3,4-dihydroxyphenetylamine,ascorbate:oxygen oxidoreductase (beta-hydroxylating) | H(+) + H2O + L-dehydroascorbate + noradrenaline <-> ascorbate + dopamine + dioxygen | intracellular | 1.14.17.1 | Tbh [Dper_GL15140] | -
MNXR159_i: 3,4-Dihydroxy-L-phenylalanine carboxy-lyase | H(+) + L-dopa zwitterion <-> CO(2) + dopamine | intracellular | 4.1.1.25, 4.1.1.28 | LOC6598065 [Dper_GL21129] | -
MNXR5171_i: L-tyrosine carboxy-lyase (tyramine-forming) | H(+) + L-tyrosine zwitterion <-> CO(2) + tyramine | intracellular | 4.1.1.25, 4.1.1.28 | LOC6598065 [Dper_GL21129] | -
MNXR2959_i: Homogentisate:oxygen 1,2-oxidoreductase (decyclizing) | H(+) + 4-maleylacetoacetate <-> homogentisate + dioxygen | intracellular | 1.13.11.5 | hgo [Dper_GL19546] | -
MNXR5581_i: L-Tyrosine,tetrahydrobiopterin:oxygen oxidoreductase (3-hydroxylating) | 5,6,7,8-tetrahydrobiopterin + dioxygen + L-tyrosine zwitterion <-> H2O + D-erythro-7,8-dihydrobiopterin + L-dopa zwitterion | intracellular | 1.14.16.2 | ple [Dper_GL13238] | -
MNXR55970_i: 1,2-Benzenediol:oxygen oxidoreductase | dioxygen + 2 L-tyrosine zwitterion <-> 2 L-dopa zwitterion | intracellular | 1.10.3.1, 1.14.18.1 | ple [Dper_GL13238] | -
MNXR14732_i: 3-fumarylpyruvate fumarylhydrolase | H2O + 3-fumarylpyruvate <-> H(+) + pyruvate + fumarate(2-) | intracellular | 3.7.1.-, 3.7.1.20, 3.7.1.5 | LOC6591414 [Dper_GL21789] | -
MNXR2339_i: 4-fumarylacetoacetate fumarylhydrolase | H2O + 4-fumarylacetoacetate(2-) <-> H(+) + acetoacetate + fumarate(2-) | intracellular | 3.7.1.2 | Faa [Dper_GL16789] | -
MNXR3379_i: 4-Maleylacetoacetate cis-trans-isomerase | 4-maleylacetoacetate <-> 4-fumarylacetoacetate(2-) | intracellular | 5.2.1.2 | LOC6595145 [Dper_GL13668] or LOC6595144 [Dper_GL13669] | -
MNXR41372_i: R03943 | H(+) + S-adenosyl-L-homocysteine + Hordenine <-> S-adenosyl-L-methionine + N-methyltyraminium | intracellular | 2.1.1.- | HemK1 [Dper_GL26107] | -